Organism: Listeria booriae. Proteins placed by automatic annotation (unreviewed entries).

Member: galactokinase (EC 2.7.1.6). Genes: galK (EP57_13600, A0A099W4I4)
  alpha-D-galactose + ATP = alpha-D-galactose 1-phosphate + ADP + H(+) [RHEA:13553]
Member: UDP-glucose--hexose-1-phosphate uridylyltransferase (EC 2.7.7.12). Genes: galT (EP57_13610, A0A099W200)
  alpha-D-galactose 1-phosphate + UDP-alpha-D-glucose = alpha-D-glucose 1-phosphate + UDP-alpha-D-galactose [RHEA:13989]
Member: UDP-glucose 4-epimerase (EC 5.1.3.2). Genes: EP57_13605 (A0A099W2Q3)
  UDP-alpha-D-glucose = UDP-alpha-D-galactose [RHEA:22168]

Pathway: galactose metabolism (carbohydrate metabolism) in Listeria booriae.
